Chlorella Ohadii GEM (fayazsoleymani/c_ohadii_GEM): L-citrulline biosynthesis
Organism: Chlorella ohadii
6 reactions and 7 genes.
The model file names no subsystems; reactions are grouped by the subsystem or pathway that their identifiers have in BiGG, VMH, KEGG or MetaCyc, so a group may be only a fragment of its pathway.

- ATP + L-glutamate -> gamma-L-glutamyl 5-phosphate + ADP in the cytoplasm. glutamate 5-kinase;gamma-glutamyl kinase (EC 2.7.2.11), encoded by KAI7837257.1 and KAI7845040.1.
- gamma-L-glutamyl 5-phosphate [cytoplasm] + NADPH [cytoplasm] + H+ [cytoplasm] + 1.34605e-05 prot_KAI7837147.1 [0] -> L-glutamate-5-semialdehyde [cytoplasm] + NADP+ [cytoplasm] + phosphate [cytoplasm]. glutamate-5-semialdehyde dehydrogenase;gamma-glutamyl phosphate reductase (EC 1.2.1.41), encoded by KAI7837257.1.
- L-glutamate-5-semialdehyde + L-glutamate -> 2-oxoglutarate + L-ornithine in the cytoplasm. ornithine aminotransferase;ornithine delta-transaminase;ornithine delta-aminotransferase;ornithine-delta-aminotransferase (EC 2.6.1.13), encoded by KAI7836476.1.
- ETR-Quinones + L-proline -> H+ + ETR-Quinols + (S)-1-pyrroline-5-carboxylate in the chloroplast. proline dehydrogenase (EC 1.5.5.2), encoded by KAI7839458.1.
- L-glutamine [mitochondrion] + H2O [mitochondrion] -> pmet_GLUTAMIN-RXN [0]. glutaminase;glutaminase B (EC 3.5.1.38, 3.5.1.2), encoded by KAI7846082.1 or KAI7840705.1.
- carbamoyl phosphate [mitochondrion] + L-ornithine [mitochondrion] + 4.64741e-06 prot_KAI7845688.1 [0] -> H+ [mitochondrion] + phosphate [mitochondrion] + L-citrulline [mitochondrion]. ornithine carbamoyltransferase;L-ornithine carbamoyltransferase;ornithine carbamoyltransferase, catabolic (EC 2.1.3.3), encoded by KAI7841699.1.